L-methionine biosynthesis via de novo pathway in Sphingopyxis terrae subsp. ummariensis

Class: Amino-acid biosynthesis. Proteins placed by automatic annotation (unreviewed entries).

Sub-pathway: L-homocysteine from O-succinyl-L-homoserine
Step 1 of 1. Genes: metZ (SAMN06295984_3092, A0A1Y6FWB0)
  O-succinyl-L-homoserine + hydrogen sulfide = L-homocysteine + succinate [RHEA:27826]

Sub-pathway: L-homoserine from L-aspartate
Step 1 of 3: aspartate kinase (EC 2.7.2.4). Genes: SAMN06295984_0953 (A0A1Y6EV51)
  L-aspartate + ATP = 4-phospho-L-aspartate + ADP [RHEA:23776]
Step 2 of 3: aspartate-semialdehyde dehydrogenase (EC 1.2.1.11). Genes: asd (SAMN06295984_3306, A0A1Y6FUQ9)
  L-aspartate 4-semialdehyde + phosphate + NADP(+) = 4-phospho-L-aspartate + NADPH + H(+) [RHEA:24284]

Sub-pathway: O-acetyl-L-homoserine from L-homoserine
Step 1 of 1: homoserine O-acetyltransferase (EC 2.3.1.31). Genes: metXA (SAMN06295984_3153, A0A1Y6FZD5)
  L-homoserine + acetyl-CoA = O-acetyl-L-homoserine + CoA [RHEA:13701]

Not placed at a step:
Other members. Genes: SAMN06295984_3268 (A0A1Y6FUM2)
